Streptomycin biosynthesis - Paraoerskovia sediminicola
KEGG pathway psek00521
Organism: Paraoerskovia sediminicola (Prokaryotes > Bacteria > Actinomycetota > Paraoerskovia)
Projected from a reference pathway through KEGG orthologs, so not all of it need apply to this organism.
Class: Metabolism > Biosynthesis of other secondary metabolites

dTDP-L-Rha biosynthesis, Glc-1P => dTDP-L-Rha (module M00793, complete in this genome):
(1) D-Glucose 1-phosphate => dTDP-glucose. dTTP + D-Glucose 1-phosphate <=> Diphosphate + dTDP-glucose (R02328, EC 2.7.7.24). Catalysed by glucose-1-phosphate thymidylyltransferase: GCM125_21460.
(2) dTDP-glucose => dTDP-4-oxo-6-deoxy-D-glucose. dTDP-glucose <=> dTDP-4-oxo-6-deoxy-D-glucose + H2O (R06513, EC 4.2.1.46). Catalysed by dTDP-glucose 4,6-dehydratase: GCM125_21420.
(3) dTDP-4-oxo-6-deoxy-D-glucose <=> dTDP-4-dehydro-beta-L-rhamnose (R06514, EC 5.1.3.13). Catalysed by dTDP-4-dehydrorhamnose 3,5-epimerase: GCM125_21430.
(4) dTDP-4-dehydro-beta-L-rhamnose => dTDP-L-rhamnose. dTDP-L-rhamnose + NADP+ <=> dTDP-4-dehydro-beta-L-rhamnose + NADPH + H+ (R02777, EC 1.1.1.133). Catalysed by dTDP-4-dehydrorhamnose reductase: rfbD (GCM125_21440).

Further reactions:
D-Glucose 1-phosphate <=> D-Glucose 6-phosphate (R08639, EC 5.4.2.2). Catalysed by phosphoglucomutase: GCM125_16380.
D-Glucose 6-phosphate <=> 1D-myo-Inositol 3-phosphate (R07324, EC 5.5.1.4). Catalysed by myo-inositol-1-phosphate synthase: ino1 (GCM125_13300).
1D-myo-Inositol 3-phosphate => myo-Inositol. 1D-myo-Inositol 3-phosphate + H2O <=> myo-Inositol + Orthophosphate (R01187, EC 3.1.3.25). Catalysed by myo-inositol-1(or 4)-monophosphatase: GCM125_26690.
D-Glucose => D-Glucose 6-phosphate. ATP + D-Glucose <=> ADP + D-Glucose 6-phosphate (R00299, EC 2.7.1.2). Catalysed by glucokinase: GCM125_01620, GCM125_26310.

Modules complete in this genome:
dTDP-L-Rha biosynthesis, Glc-1P => dTDP-L-Rha (M00793)
